Organism: Danio rerio

Ligands in cell-cell communication lists:
1. apcs: listed by ConnectomeDB2025; inferred from the human pair; PMID 8906746
2. c1qa: listed by ConnectomeDB2025; inferred from the human pair; PMID 10528211
3. c3a.1: listed by ConnectomeDB2025; inferred from the human pair; PMID 10382758, 9988761
4. c4b: listed by ConnectomeDB2025; inferred from the human pair; PMID 8422437, 1717583, 10528211
5. jag1b (Protein jagged-1b): listed by ConnectomeDB2025; inferred from the human pair; PMID 23086448

Receptor: im:7151449